# Phytohormone action > signalling peptides > NCRP (non-cysteine-rich-peptide) category > phytosulfokine activity > pythosulfokine precursor polypeptide (PSK)

Organism: Musa acuminata
Source: MapMan bin assignment (PLAZA 5.0)

Genes assigned to this bin (10):
Ma10_g09340, Ma03_g26990, Ma10_g11410, Ma06_g36490, Ma03_g11870, Ma05_g08550, Ma06_g18680, Ma09_g26860, Ma03_g16010, Ma05_g01840

Identifier: 11.10.1.2.1
Parent bin: Phytohormone action > signalling peptides > NCRP (non-cysteine-rich-peptide) category > phytosulfokine activity
